PRPF8
Organism: Homo sapiens
Evidence: text mining, prediction, high-throughput screens or automatic expansion of pathway diagrams; not curated as such by hand
Identifier: Q6P2Q9
Protein name: Pre-mRNA-processing-splicing factor 8

Text-mined or predicted regulation:
1. Transcription factors without a cited paper, each regulates transcription of PRPF8: ARID3A, ASCL1, ATF2, ATF4, BACH1, BHLHE22, E2F5, E2F6, E2F7, ELF5, EPAS1, ESR2, FLI1, HES1, HOXA9, IRF3, KLF1, KLF5, MAZ, MBD1, MBD3, MEF2B, NFE2L1, NR1H3, NR2F1, NR5A2, OTX2, PAX6, PCGF2, PROX1, SMAD5, SOX9, SREBF2, SRF, STAT2, TEAD2, TP63, USF2, ZBED1, ZBTB11, ZBTB33, ZEB1, ZFX, ZNF197, ZNF589, ZNF639, ZNF766 [ReMap, DoRothEA confidence D]; CEBPA, CTCF, E2F1, E2F4, ETS1, FOS [PAZAR, DoRothEA confidence D]; FOXJ2, ZNF584, ZNF592 [ARACNe-GTEx, ReMap, DoRothEA confidence C]; TCF4 [ENCODE-proximal, ReMap, DoRothEA confidence D]